Fatty acids biosynthesis in Rufibacter tibetensis 1351

Genome GCF_001310085.1 (Bacteroidota); 13 of 15 orthologous groups present.

- AccA, Acetyl-CoA carboxylase alpha subunit (COG0825; EC 6.4.1.2): DC20_RS17605 (WP_062545029.1, 315 aa)
  hydrogencarbonate + acetyl-CoA + ATP = malonyl-CoA + ADP + phosphate + H(+)
- AccB, Biotin carboxyl carrier protein (COG0511): DC20_RS16355 (WP_062544811.1, 163 aa)
- AccD, Acetyl-CoA carboxylase beta subunit (COG0777; EC 6.4.1.2): DC20_RS04120 (WP_062542678.1, 298 aa)
  hydrogencarbonate + acetyl-CoA + ATP = malonyl-CoA + ADP + phosphate + H(+)
- FabD, Malonyl CoA-acyl carrier protein transacylase (COG0331; EC 2.3.1.39): DC20_RS01030 (WP_062545729.1, 291 aa)
  holo-[ACP] + malonyl-CoA = malonyl-[ACP] + CoA
- FabH, 3-oxoacyl-[acyl-carrier-protein] synthase III (COG0332; EC 2.3.1.41;EC 2.3.1.180): DC20_RS16365 (WP_062544813.1, 332 aa), DC20_RS17245 (WP_062544969.1, 361 aa), DC20_RS18940 (WP_062545268.1, 336 aa)
  a fatty acyl-[ACP] + malonyl-[ACP] + H(+) = a 3-oxoacyl-[ACP] + holo-[ACP] + CO2; malonyl-[ACP] + acetyl-CoA + H(+) = 3-oxobutanoyl-[ACP] + CO2 + CoA
- FabG, 3-oxoacyl-[acyl-carrier-protein] reductase (COG1028; EC 1.1.1.100): DC20_RS00510 (WP_062542038.1, 250 aa), DC20_RS01060 (WP_062542135.1, 708 aa), DC20_RS02255 (WP_062542340.1, 259 aa), DC20_RS02270 (WP_062542343.1, 254 aa), DC20_RS02920 (WP_062542460.1, 242 aa), DC20_RS06550 (WP_062543096.1, 267 aa), DC20_RS06915 (WP_062543157.1, 262 aa), DC20_RS07690 (WP_062543289.1, 252 aa), DC20_RS07695 (WP_062543290.1, 251 aa), DC20_RS08765 (WP_062543487.1, 285 aa), DC20_RS11985 (WP_062544043.1, 288 aa), DC20_RS12190 (WP_062544080.1, 257 aa), DC20_RS13690 (WP_062544351.1, 248 aa), DC20_RS13720 (WP_062545959.1, 297 aa), DC20_RS14255 (WP_062545970.1, 260 aa), DC20_RS15265 (WP_062544626.1, 262 aa), DC20_RS16550 (WP_062544844.1, 242 aa), DC20_RS17530 (WP_062545017.1, 282 aa), DC20_RS19885 (WP_062545446.1, 296 aa), DC20_RS21540 (WP_062546110.1, 260 aa), DC20_RS21555 (WP_062546112.1, 254 aa)
  a (3R)-hydroxyacyl-[ACP] + NADP(+) = a 3-oxoacyl-[ACP] + NADPH + H(+)
- FabA, 3-hydroxymyristoyl/3-hydroxydecanoyl-[acyl carrier protein] dehydratase (COG0764; EC 4.2.1.59): DC20_RS03655 (WP_062542594.1, 464 aa)
  a (3R)-hydroxyacyl-[ACP] = a (2E)-enoyl-[ACP] + H2O
- FabB, 3-oxoacyl-[acyl-carrier-protein] synthase (COG0304; EC 2.3.1.41): DC20_RS06670 (WP_062543117.1, 414 aa), DC20_RS13035 (WP_062544227.1, 417 aa), DC20_RS21035 (WP_062545654.1, 410 aa)
  a fatty acyl-[ACP] + malonyl-[ACP] + H(+) = a 3-oxoacyl-[ACP] + holo-[ACP] + CO2
- PaaJ, Acetyl-CoA acetyltransferase (COG0183; EC 2.3.1.9): DC20_RS10130 (WP_062543729.1, 392 aa), DC20_RS18175 (WP_062545129.1, 401 aa), DC20_RS21005 (WP_245652267.1, 399 aa)
  2 acetyl-CoA = acetoacetyl-CoA + CoA
- FadB, 3-hydroxyacyl-CoA dehydrogenase (COG1250; EC 1.1.1.35): DC20_RS10120 (WP_062543728.1, 800 aa), DC20_RS18170 (WP_062545128.1, 383 aa), DC20_RS18925 (WP_062545265.1, 296 aa)
  a (3S)-3-hydroxyacyl-CoA + NAD(+) = a 3-oxoacyl-CoA + NADH + H(+)
- CaiD, Enoyl-CoA hydratase/carnithine racemase (COG1024; EC 4.2.1.17;EC 4.2.1.149): DC20_RS01415 (WP_062542194.1, 267 aa), DC20_RS07110 (WP_062543193.1, 260 aa), DC20_RS10120 (WP_062543728.1, 800 aa), DC20_RS18165 (WP_062545127.1, 261 aa), DC20_RS18190 (WP_062545132.1, 254 aa)
  (1) a 4-saturated-(3S)-3-hydroxyacyl-CoA = a (3E)-enoyl-CoA + H2O. (2) a (3S)-3-hydroxyacyl-CoA = a (2E)-enoyl-CoA + H2O; (R)-carnitinyl-CoA = crotonobetainyl-CoA + H2O
- CaiA, Acyl-CoA dehydrogenase (COG1960; EC 1.3.99.-): DC20_RS08170 (WP_062543379.1, 379 aa), DC20_RS10135 (WP_062543730.1, 595 aa), DC20_RS11235 (WP_062543914.1, 379 aa), DC20_RS12695 (WP_062545949.1, 392 aa)
- AcpP, Acyl carrier protein (COG0236): DC20_RS05685 (WP_062542941.1, 86 aa), DC20_RS13030 (WP_048919546.1, 78 aa), DC20_RS14810 (WP_062544548.1, 82 aa)
Not found in this genome: AccC (COG0439), FabI (COG0623)
